Pathway: Biotin metabolism - Olleya aquimaris
KEGG pathway oaq00780
Organism: Olleya aquimaris (Prokaryotes > Bacteria > Bacteroidota > Olleya)
Genes are placed on KEGG's reference pathway by orthology. The organism may not use every step.
Class: Metabolism > Metabolism of cofactors and vitamins

Biotin (vitamin H or vitamin B7) is the essential cofactor of biotin-dependent carboxylases, such as pyruvate carboxylase and acetyl-CoA carboxylase. Mammals cannot synthesize biotin, while in bacteria, fungi, and plants it is synthesized from pimelate thioester through different pathways. In E. coli and many organisms, pimelate thioester is derived from malonyl-ACP. The pathway starts with the methylation to malonyl-ACP methyl ester, followed by the fatty acid chain elongation cycle to form pimeloyl-ACP methyl ester, which is then demethylated to form pimeloyl-ACP. Pimeloyl-ACP is converted to biotin through the final four steps in the biotin bicyclic ring assembly, which are conserved among biotin-producing organisms. In B. subtilis, biotin is derived from pimeloyl-ACP formed by oxidative cleavage of long-chain acyl-ACPs. Some bacteria synthesize biotin from pimeloyl-CoA derived from pimelate. Biotin is covalently attached to biotin-dependent carboxylase by biotin protein ligase, also known as holocarboxylase synthase in mammals, to form an active holocarboxylase. After degradation of the biotinylated carboxylase into biocytin, it is further degraded by biotinidase to release free biotin, which is recycled in holocarboxylase synthesis. Biotin is catabolized by beta-oxidation of the valeric acid side chain or oxidation of sulfur in the heterocyclic ring.

Pimeloyl-ACP biosynthesis, BioC-BioH pathway, malonyl-ACP => pimeloyl-ACP (module M00572, partly present):
Step 1: Malonyl-[acyl-carrier protein] => Malonyl-[acp] methyl ester. Reaction R09543. No gene is listed for this step.
Step 2: Malonyl-[acp] methyl ester => 3-Ketoglutaryl-[acp] methyl ester. Malonyl-[acp] methyl ester + Malonyl-[acyl-carrier protein] <=> 3-Ketoglutaryl-[acp] methyl ester + CO2 + Acyl-carrier protein (R10115, EC 2.3.1.179). Catalysed by 3-oxoacyl-[acyl-carrier-protein] synthase II: fabF (DZC78_09525).
Step 3: 3-Ketoglutaryl-[acp] methyl ester => 3-Hydroxyglutaryl-[acp] methyl ester. 3-Ketoglutaryl-[acp] methyl ester + NADPH + H+ <=> 3-Hydroxyglutaryl-[acp] methyl ester + NADP+ (R10116, EC 1.1.1.100). Catalysed by 3-oxoacyl-[acyl-carrier protein] reductase: fabG (DZC78_01785), DZC78_06775, DZC78_07250, DZC78_13405, DZC78_15645.
Step 4: 3-Hydroxyglutaryl-[acp] methyl ester => Enoylglutaryl-[acp] methyl ester. Reaction R10117. No gene is listed for this step.
Step 5: Enoylglutaryl-[acp] methyl ester => Glutaryl-[acp] methyl ester. Enoylglutaryl-[acp] methyl ester + NADPH + H+ <=> Glutaryl-[acp] methyl ester + NADP+ (R10118, EC 1.3.1.10). Catalysed by enoyl-[acyl-carrier protein] reductase I: DZC78_00120.
Step 6: Glutaryl-[acp] methyl ester => 3-Ketopimeloyl-[acp] methyl ester. Glutaryl-[acp] methyl ester + Malonyl-[acyl-carrier protein] <=> 3-Ketopimeloyl-[acp] methyl ester + CO2 + Acyl-carrier protein (R10119, EC 2.3.1.179). Catalysed by 3-oxoacyl-[acyl-carrier-protein] synthase II: fabF.
Step 7: 3-Ketopimeloyl-[acp] methyl ester => 3-Hydroxypimeloyl-[acp] methyl ester. 3-Ketopimeloyl-[acp] methyl ester + NADPH + H+ <=> 3-Hydroxypimeloyl-[acp] methyl ester + NADP+ (R10120, EC 1.1.1.100). Catalysed by 3-oxoacyl-[acyl-carrier protein] reductase: fabG, DZC78_06775, DZC78_07250, DZC78_13405, DZC78_15645.
Step 8: 3-Hydroxypimeloyl-[acp] methyl ester => Enoylpimeloyl-[acp] methyl ester. Reaction R10121. No gene is listed for this step.
Step 9: Enoylpimeloyl-[acp] methyl ester => Pimeloyl-[acyl-carrier protein] methyl ester. Enoylpimeloyl-[acp] methyl ester + NADPH + H+ <=> Pimeloyl-[acyl-carrier protein] methyl ester + NADP+ (R10122, EC 1.3.1.10). Catalysed by enoyl-[acyl-carrier protein] reductase I: DZC78_00120.
Step 10: Pimeloyl-[acyl-carrier protein] methyl ester => Pimeloyl-[acyl-carrier protein]. Reaction R09725. No gene is listed for this step.

Further reactions:
* Biotin => Biotinyl-5'-AMP. ATP + Biotin <=> Diphosphate + Biotinyl-5'-AMP (R01074, EC 6.3.4.15). Catalysed by BirA family transcriptional regulator, biotin operon repressor / biotin---[acetyl-CoA-carboxylase] ligase: DZC78_07120.
* Biotinyl-5'-AMP => Holo-[carboxylase]. Biotinyl-5'-AMP + Apo-[carboxylase] <=> AMP + Holo-[carboxylase] (R05145, EC 6.3.4.15). Catalysed by BirA family transcriptional regulator, biotin operon repressor / biotin---[acetyl-CoA-carboxylase] ligase: DZC78_07120.
